Cell cycle organisation > cytokinesis > preprophase microtubule organization > microtubule-based motor protein (Kinesin-14)
Chara braunii, MapMan bin assignment (PLAZA 5.0)

Identifier: 13.4.1.6
Parent bin: Cell cycle organisation > cytokinesis > preprophase microtubule organization

Genes assigned to this bin (2):
- CBR_g39632
- CBR_g66708
